L-methionine degradation I (to L-homocysteine)

Organism: Trifolium pratense
Source: RedcloverCyc enzyme list, placed on PMN pathways by enzyme name (computationally predicted pathway/genome database)

Steps:
1. ATP + L-methionine + H2O => S-adenosyl-L-methionine + phosphate + diphosphate (EC 2.5.1.6; S-ADENMETSYN-RXN)
   enzyme: methionine adenosyltransferase, encoded by TP57577_TGAC_V2_GENE35368, TP57577_TGAC_V2_GENE11273, TP57577_TGAC_V2_GENE32802, TP57577_TGAC_V2_GENE12570, TP57577_TGAC_V2_GENE4081
2. S-adenosyl-L-methionine + a demethylated methyl acceptor => S-adenosyl-L-homocysteine + a methylated methyl acceptor + H+ (EC 2.1.1; RXN-7605)
   no enzyme is linked to this step in the database
3. S-adenosyl-L-homocysteine + H2O => L-homocysteine + adenosine (EC 3.3.1.1; ADENOSYLHOMOCYSTEINASE-RXN)
   enzyme: adenosylhomocysteinase, encoded by TP57577_TGAC_V2_GENE25381, TP57577_TGAC_V2_GENE11821

Genes (7): TP57577_TGAC_V2_GENE35368, TP57577_TGAC_V2_GENE11273, TP57577_TGAC_V2_GENE32802, TP57577_TGAC_V2_GENE12570, TP57577_TGAC_V2_GENE4081, TP57577_TGAC_V2_GENE25381, TP57577_TGAC_V2_GENE11821

Identifier: METHIONINE-DEG1-PWY
Pathway class: L-methionine Degradation
Evidence in the reference record: computational

Summary (from the reference record of this pathway):
In the degradation pathway shown here, L-methionine is first metabolized toS-adenosyl-L-methionine (SAM), a compound that mediates most biological methylations. In the second reaction, the S-methyl group is transferred to other acceptors in a transmethylation step. The product, S-adenosyl-L-homocysteine, is then hydrolyzed to L-homocysteine and adenosine. L-homocysteine is a branch point. In rats and humans approximately half of the homocysteine formed is remethylated back to methionine via two salvage pathways, one involving methionine synthase (EC 2.1.1.13), and the other involving betaine-homocysteine S-methyltransferase (EC 2.1.1.5) (see methionine salvage II (mammalia)). The remainder of the homocysteine is degraded further. The first step is the condensation with serine to form L-cystathionine. cystathionine γ-lyase catalyzes cleavage of the C-γ-S bond of L-cystathionine, yielding L-cysteine, 2-oxobutanoate and ammonia in a transsulfuration reaction (see cysteine biosynthesis/homocysteine degradation) [PMID 3309559, 15539209].
